A KEGG organism pathway
Organism: Pseudogulbenkiania sp. NH8B (Prokaryotes > Bacteria > Betaproteobacteria > Pseudogulbenkiania)
The steps and any description are KEGG's general ones. This genome's genes are matched to them by orthology.

[Reactions]
  Geranylgeranyl diphosphate => Prephytoene diphosphate. 2 Geranylgeranyl diphosphate <=> Diphosphate + Prephytoene diphosphate (R02065, EC 2.5.1.32). Catalysed by 15-cis-phytoene synthase: hpnD (NH8B_3078).
  Prephytoene diphosphate => 15-cis-Phytoene. Prephytoene diphosphate <=> Diphosphate + 15-cis-Phytoene (R04218, EC 2.5.1.32). Catalysed by 15-cis-phytoene synthase: hpnD.
  Prephytoene diphosphate => 15-cis-Phytoene. Prephytoene diphosphate <=> all-trans-Phytoene + Diphosphate (R07270, EC 2.5.1.32). Catalysed by 15-cis-phytoene synthase: hpnD.

[Compounds on the reference map, across all species]
Geranylgeranyl diphosphate; trans,trans-Farnesyl diphosphate; beta-Carotene; Prephytoene diphosphate; Presqualene diphosphate; all-trans-Phytoene; all-trans-Phytofluene; 15-cis-Phytoene; all-trans-zeta-Carotene; all-trans-Neurosporene; Lycopene; alpha-Carotene; beta-Zeacarotene; gamma-Carotene; Abscisate; Zeaxanthin; Antheraxanthin; Astaxanthin; Canthaxanthin; Capsanthin; Capsorubin; delta-Carotene; Zeinoxanthin; beta-Cryptoxanthin; Echinenone; Lutein; Neoxanthin; Neurosporaxanthin; Torulene; Violaxanthin; Strigol; Phaseic acid; 9'-cis-Neoxanthin; 9-cis-Violaxanthin; Xanthoxin; Xanthoxic acid; Abscisic aldehyde; Abscisic alcohol; 8'-Hydroxyabscisate; 9,9'-dicis-zeta-Carotene; 7,9,7',9'-tetracis-Lycopene; 1'-Hydroxy-gamma-carotene; 1'-Hydroxytorulene; 1'-Hydroxy-gamma-carotene glucoside; 1'-Hydroxy-gamma-carotene glucoside ester; 3,4-Dehydrolycopene; 3,4-Dehydrorhodopin; Anhydrorhodovibrin; Rhodovibrin; Hydroxyspirilloxanthin; Spirilloxanthin; 2-Ketospirilloxanthin; 2,2'-Diketospirilloxanthin; 3,4-Dihydroanhydrorhodovibrin; 3',4'-Dihydrorhodovibrin; 3,4,3',4'-Tetrahydrospirilloxanthin; Chloroxanthin; 3,4-Dihydrospheroidene; Demethylspheroidene; Spheroidene; Hydroxyspheroidene; Spheroidenone; Hydroxyspheroidenone; Chlorobactene; Hydroxychlorobactene; Hydroxychlorobactene glucoside; Hydroxychlorobactene glucoside ester; (2'S)-Deoxymyxol 2'-(2,4-di-O-methyl-alpha-L-fucoside); (3R,2'S)-Myxol 2'-(2,4-di-O-methyl-alpha-L-fucoside); (2'S)-Deoxymyxol 2'-alpha-L-fucoside; (3R,2'S)-Myxol 2'-alpha-L-fucoside; (3S,2'S)-4-Ketomyxol 2'-alpha-L-fucoside; Isorenieratene; 3'-Hydroxyechinenone; 3-Hydroxyechinenone; Phoenicoxanthin; Adonixanthin; Zeaxanthin diglucoside; Abscisic acid glucose ester; Dihydrophaseic acid; alpha-Cryptoxanthin; Thermocryptoxanthin; Thermozeaxanthin; Thermobiszeaxanthin; 4,4'-Diapophytoene; 4,4'-Diaponeurosporene; 4,4'-Diaponeurosporenic acid; Glucosyl-4,4'-diaponeurosporenoate; Staphyloxanthin; Rhodopinal; Rhodopinal glucoside; (2S,2'S)-Oscillol; (2S,2'S)-Oscillol 2,2'-di(alpha-L-fucoside); epsilon-Carotene; R.g.-Keto I; R.g.-Keto III; Thiothece-474; Okenone; Caloxanthin; Nostoxanthin; 7,8-Dihydro-beta-carotene; beta-Isorenieratene; Astaxanthin diester; Strigolactone ABC-rings; 5-Deoxystrigol; 7,9,9'-tricis-Neurosporene; 9,15,9'-tricis-zeta-Carotene; 15,9'-dicis-Phytofluene; 1-Hydroxy-1,2-dihydrolycopene; 4,4'-Diapolycopene; 4,4'-Diapolycopenedial; 4,4'-Diaponeurosporen-4-al; 4'-Apo-beta,psi-caroten-4'-al; 9-cis-beta-Carotene; 9-cis-10'-Apo-beta-carotenal; Carlactone; 4,4'-Diapolycopene-4,4'-dioate; Dihydroisopentenyldehydrorhodopin; Isopentenyldehydrorhodopin; Dihydrobisanhydrobacterioruberin; 1'-Hydroxy-1',2'-dihydro-beta,psi-caroten-4'-one; Bisanhydrobacterioruberin; Monoanhydrobacterioruberin; Bacterioruberin; Sorgomol; (11R)-Carlactonoic acid; (11R)-Methyl carlactonoate; (11R)-Hydroxymethyl carlactonoate

This pathway is Carotenoid biosynthesis - Pseudogulbenkiania sp. NH8B.
KEGG pathway pse00906
Class: Metabolism > Metabolism of terpenoids and polyketides

[Related pathways]
  Terpenoid backbone biosynthesis
